MapMan bin: Protein modification > glycosylation > N-linked glycosylation > oligosaccharyl transferase (OST) complex > component OST4
Species: Beta vulgaris
Database: MapMan bin assignment (PLAZA 5.0)
Identifier: 18.1.1.5.4
Parent bin: Protein modification > glycosylation > N-linked glycosylation > oligosaccharyl transferase (OST) complex

Genes assigned to this bin (1):
- EL10Ac8g18952
